# beta-Alanine metabolism - Lottia gigantea (owl limpet)
KEGG pathway lgi00410
Organism: Lottia gigantea (owl limpet) (Eukaryotes > Animals > other Protostomes > Mollusks)
Derived from the reference map by orthology, which does not show that the pathway is active here.
Class: Metabolism > Metabolism of other amino acids

[Pyrimidine degradation, uracil => beta-alanine, thymine => 3-aminoisobutanoate (module M00046, complete in this genome)]
(1) Uracil <=> 5,6-Dihydrouracil. 5,6-Dihydrouracil + NADP+ <=> Uracil + NADPH + H+ (R00978, EC 1.3.1.2). Catalysed by dihydropyrimidine dehydrogenase (NADP+): LOTGIDRAFT_233044.
(2) 5,6-Dihydrouracil <=> 3-Ureidopropionate. 5,6-Dihydrouracil + H2O <=> 3-Ureidopropionate (R02269, EC 3.5.2.2). Catalysed by dihydropyrimidinase: LOTGIDRAFT_187839.
(3) 3-Ureidopropionate <=> beta-Alanine. 3-Ureidopropionate + H2O <=> beta-Alanine + CO2 + Ammonia (R00905, EC 3.5.1.6). Catalysed by beta-ureidopropionase: LOTGIDRAFT_205519.
(4) New starting compound: Thymine => (R)-5,6-Dihydrothymine. (R)-5,6-Dihydrothymine + NADP+ <=> Thymine + NADPH + H+ (R01415, EC 1.3.1.2). Catalysed by dihydropyrimidine dehydrogenase (NADP+): LOTGIDRAFT_233044.
(5) (R)-5,6-Dihydrothymine => (R)-3-Ureidoisobutyrate. (R)-5,6-Dihydrothymine + H2O <=> (R)-3-Ureidoisobutyrate (R03055, EC 3.5.2.2). Catalysed by dihydropyrimidinase: LOTGIDRAFT_187839.
(6) (R)-3-Ureidoisobutyrate => (R)-3-Amino-2-methylpropanoate. (R)-3-Ureidoisobutyrate + H2O <=> (R)-3-Amino-2-methylpropanoate + CO2 + Ammonia (R04666, EC 3.5.1.6). Catalysed by beta-ureidopropionase: LOTGIDRAFT_205519.

[Malonate semialdehyde pathway, propanoyl-CoA => acetyl-CoA (module M00013, partly present)]
(1) Propanoyl-CoA <=> Propenoyl-CoA. Electron-transferring flavoprotein + Propanoyl-CoA <=> Reduced electron-transferring flavoprotein + Propenoyl-CoA (R04432, EC 1.3.8.1). Catalysed by butyryl-CoA dehydrogenase: LOTGIDRAFT_131888. Alternatively: Propanoyl-CoA + Oxygen <=> Propenoyl-CoA + Hydrogen peroxide (R12356, EC 1.3.3.6). Catalysed by acyl-CoA oxidase: LOTGIDRAFT_105863, LOTGIDRAFT_127454, LOTGIDRAFT_159357, LOTGIDRAFT_212832.
(2) Propenoyl-CoA <=> 3-Hydroxypropionyl-CoA. 3-Hydroxypropionyl-CoA <=> Propenoyl-CoA + H2O (R03045, EC 4.2.1.17). Catalysed by enoyl-CoA hydratase: LOTGIDRAFT_229152; enoyl-CoA hydratase / 3-hydroxyacyl-CoA dehydrogenase / 3,2-trans-enoyl-CoA isomerase: LOTGIDRAFT_202473; enoyl-CoA hydratase / long-chain 3-hydroxyacyl-CoA dehydrogenase: LOTGIDRAFT_112349.
(3) 3-Hydroxypropionyl-CoA <=> 3-Hydroxypropanoate. 3-Hydroxypropanoate + CoA <=> 3-Hydroxypropionyl-CoA + H2O (R03158, EC 3.1.2.4). Catalysed by 3-hydroxyisobutyryl-CoA hydrolase: LOTGIDRAFT_177835.
(4) 3-Hydroxypropanoate <=> 3-Oxopropanoate. Reaction R01608. No gene is listed for this step.
(5) 3-Oxopropanoate => Acetyl-CoA. 3-Oxopropanoate + CoA + NAD+ <=> Acetyl-CoA + CO2 + NADH + H+ (R00705, EC 1.2.1.18, 1.2.1.27). Catalysed by malonate-semialdehyde dehydrogenase (acetylating) / methylmalonate-semialdehyde dehydrogenase: LOTGIDRAFT_194671. Alternatively: 3-Oxopropanoate + CoA + NADP+ <=> Acetyl-CoA + CO2 + NADPH + H+ (R00706, EC 1.2.1.18). Catalysed by malonate-semialdehyde dehydrogenase (acetylating) / methylmalonate-semialdehyde dehydrogenase: LOTGIDRAFT_194671.

[Further reactions]
beta-Alanine <=> 3-Oxopropanoate. beta-Alanine + 2-Oxoglutarate <=> 3-Oxopropanoate + L-Glutamate (R00908, EC 2.6.1.19). Catalysed by 4-aminobutyrate aminotransferase / (S)-3-amino-2-methylpropionate transaminase: LOTGIDRAFT_156617.
Carnosine => beta-Alanine + L-Histidine. Carnosine + H2O <=> beta-Alanine + L-Histidine (R01166, EC 3.4.13.18). Catalysed by cytosolic nonspecific dipeptidase: LOTGIDRAFT_224093.
L-Aspartate => beta-Alanine. L-Aspartate <=> beta-Alanine + CO2 (R00489, EC 4.1.1.11, 4.1.1.15). Catalysed by glutamate decarboxylase: LOTGIDRAFT_115956; sulfinoalanine decarboxylase / aspartate 1-decarboxylase: LOTGIDRAFT_127363, LOTGIDRAFT_160336, LOTGIDRAFT_188515, LOTGIDRAFT_192210.
Malonyl-CoA => Acetyl-CoA. Malonyl-CoA <=> Acetyl-CoA + CO2 (R00233, EC 4.1.1.9). Catalysed by malonyl-CoA decarboxylase: LOTGIDRAFT_106236.
Spermine => Spermidine + 3-Aminopropanal. Spermine + Oxygen + H2O <=> Spermidine + 3-Aminopropanal + Hydrogen peroxide (R09076, EC 1.5.3.16). Catalysed by spermine oxidase: LOTGIDRAFT_114635, LOTGIDRAFT_235550.
3-Aminopropanal => beta-Alanine. 3-Aminopropanal + NAD+ + H2O <=> beta-Alanine + NADH + H+ (R00904, EC 1.2.1.3). Catalysed by aldehyde dehydrogenase (NAD+): LOTGIDRAFT_177987, LOTGIDRAFT_216152; aldehyde dehydrogenase family 9 member A1: LOTGIDRAFT_139335; aldehyde dehydrogenase family 7 member A1: LOTGIDRAFT_112613.
4-Aminobutyraldehyde => 4-Aminobutanoate. 4-Aminobutyraldehyde + NAD+ + H2O <=> 4-Aminobutanoate + NADH + H+ (R02549, EC 1.2.1.3). Catalysed by aldehyde dehydrogenase (NAD+): LOTGIDRAFT_177987, LOTGIDRAFT_216152; aldehyde dehydrogenase family 9 member A1: LOTGIDRAFT_139335; aldehyde dehydrogenase family 7 member A1: LOTGIDRAFT_112613.

[Modules complete in this genome]
Pyrimidine degradation, uracil => beta-alanine, thymine => 3-aminoisobutanoate (M00046)
